A KEGG organism pathway
Organism: Saccharothrix espanaensis (Prokaryotes > Bacteria > Actinomycetota > Saccharothrix)
Derived from the reference map by orthology, which does not show that the pathway is active here.

## Interactions and regulation (reference wiring, genes placed by orthology)
Key: -> activation, -| inhibition, => induced expression, =| repressed expression, --- binding, -+- dissociation, ..> indirect effect, -/- lost interaction, ... state change.
blaB group (blaB, BN6_67400 [penP], BN6_39610 [penP], BN6_64520 [penP]) -| beta-Lactam antibiotics
beta-Lactam antibiotics -| ftsI5
beta-Lactam antibiotics -> appA group (appA, BN6_07420 [oppB], BN6_07430 [oppC], BN6_07440 [oppD], BN6_46580 [oppD], BN6_07450 [oppF], BN6_46570 [oppF]) (indirect effect)
appA group -> BN6_03160 [nagZ]/BN6_04430 [nagZ]/BN6_38710 [nagZ] (indirect effect)

## Genes
BN6_03160: Glycoside hydrolase family 3 domain protein [K01207; EC 3.2.1.52]
BN6_04430: Sugar hydrolase [K01207; EC 3.2.1.52]
BN6_38710: Glycoside hydrolase family 3 domain protein [K01207; EC 3.2.1.52]
appA (BN6_07410): 4-phytase [K15580]
BN6_07420: ABC-type di-/oligopeptide transporter, permease subunit [K15581]
BN6_07430: ABC-type di-/oligopeptide transporter, permease subunit [K15582]
BN6_07440: ABC-type di-/oligopeptide transporter, ATPase subunit [K15583]
BN6_46580: ABC-type transporter, ATPase subunit [K15583]
BN6_07450: ABC-type di-/oligopeptide transporter, ATPase subunit [K10823]
BN6_46570: ABC-type transporter, ATPase subunit [K10823]
BN6_67400: hypothetical protein [K17836; EC 3.5.2.6]
BN6_39610: Beta-lactamase [K17836; EC 3.5.2.6]
blaB (BN6_39640): Transcriptional regulator of beta-lactamase [K17836; EC 3.5.2.6]
BN6_64520: hypothetical protein [K17836; EC 3.5.2.6]
ftsI5 (BN6_69180): peptidoglycan glycosyltransferase 3 [K03587; EC 3.4.16.4]

This pathway is beta-Lactam resistance - Saccharothrix espanaensis.
KEGG pathway sesp01501
Class: Human Diseases > Drug resistance: antimicrobial
